AGORA2 Bifidobacterium ruminantium DSM 6489: Glycine, serine, alanine, and threonine metabolism
Organism: Bifidobacterium ruminantium DSM 6489
17 reactions and 21 genes.

- L-aspartate + ATP → 4-Phospho-L-aspartate + ADP in the cytosol. aspartate kinase, irreversible, encoded by (g.239970.CDS.1482 or g.239970.CDS.1617) or g.239970.CDS.544.
- L-Aspartate 4-semialdehyde + Nicotinamide adenine dinucleotide phosphate + hydrogenphosphate ⇌ 4-Phospho-L-aspartate + proton + Nicotinamide adenine dinucleotide phosphate - reduced in the cytosol. aspartate-semialdehyde dehydrogenase (EC 1.2.1.11), encoded by g.239970.CDS.1348 or g.239970.CDS.1348.
- Choline + Nicotinamide adenine dinucleotide → betaine aldehyde + proton + Nicotinamide adenine dinucleotide - reduced in the cytosol. choline dehydrogenase (EC 1.1.1.-, 1.1.1.1), encoded by g.239970.CDS.1496.
- S-Aminomethyldihydrolipoylprotein + 5,6,7,8-Tetrahydrofolate → Dihydrolipolprotein + 5,10-Methylenetetrahydrofolate + Ammonium in the cytosol. glycine cleavage complex (EC 2.1.2.10), encoded by unknown gene and g.239970.CDS.411.
- Dihydrolipolprotein + Nicotinamide adenine dinucleotide → proton + Lipoylprotein + Nicotinamide adenine dinucleotide - reduced in the cytosol. glycine-cleavage complex (EC 1.8.1.4), encoded by (g.239970.CDS.411 and unknown gene) or (g.239970.CDS.411 and unknown genes.
- L-serine + 5,6,7,8-Tetrahydrofolate ⇌ Glycine + Water + 5,10-Methylenetetrahydrofolate in the cytosol. Glycine Hydroxymethyltransferase, Reversible (EC 2.1.2.1), encoded by g.239970.CDS.719.
- L-homoserine + Nicotinamide adenine dinucleotide ⇌ L-Aspartate 4-semialdehyde + proton + Nicotinamide adenine dinucleotide - reduced in the cytosol. homoserine dehydrogenase (NADH) (EC 1.1.1.3), encoded by g.239970.CDS.1848 or g.239970.CDS.1848.
- L-homoserine + Nicotinamide adenine dinucleotide phosphate ⇌ L-Aspartate 4-semialdehyde + proton + Nicotinamide adenine dinucleotide phosphate - reduced in the cytosol. homoserine dehydrogenase (NADPH) (EC 1.1.1.3), encoded by g.239970.CDS.1848 or g.239970.CDS.1848.
- ATP + L-homoserine → ADP + proton + O-phosphonato-L-homoserine(2-) in the cytosol. homoserine kinase (EC 2.7.1.39), encoded by g.239970.CDS.1560 or g.239970.CDS.1614 or g.239970.CDS.1733.
- Water + O-phosphonato-L-homoserine(2-) → hydrogenphosphate + L-threonine in the cytosol. Threonine Synthase (EC 4.2.3.1), encoded by g.239970.CDS.497.
- L-threonine → Acetaldehyde + Glycine in the cytosol. Threonine aldolase, encoded by g.239970.CDS.274.
- L-threonine → 2-Oxobutanoate + Ammonium in the cytosol. L-Threonine Deaminase (EC 4.3.1.19), encoded by g.239970.CDS.1431.
- 3-Phospho-D-glycerate + Nicotinamide adenine dinucleotide ⇌ 3-phosphonatooxypyruvate(3-) + proton + Nicotinamide adenine dinucleotide - reduced in the cytosol. 3-Phospho-D-glycerateNAD+ 2-oxidoreductase (EC 1.1.1.95), encoded by g.239970.CDS.496 or g.239970.CDS.90 or g.239970.CDS.1445.
- 3-phosphonatooxypyruvate(3-) + L-glutamate → 2-Oxoglutarate + O-Phospho-L-serine in the cytosol. Phosphoserine Transaminase (EC 2.6.1.52), encoded by g.239970.CDS.1447.
- Water + O-Phospho-L-serine → hydrogenphosphate + L-serine in the cytosol. Phosphoserine Phosphatase (L-Serine) (EC 3.1.3.3), encoded by g.239970.CDS.499.
- Hydrogen sulfide + L-serine → L-cysteine + Water in the cytosol. L-Serine hydro-lyase (adding homocysteine), encoded by g.239970.CDS.1145.
- Pyruvate + L-serine ⇌ L-alanine + 3-hydroxypyruvate in the cytosol. serine-pyruvate aminotransferase (EC 2.6.1.51), encoded by g.239970.CDS.531 and g.239970.CDS.531.